Organism: Stutzerimonas zhaodongensis. Proteins placed by automatic annotation (unreviewed entries).

Member: dTDP-4-dehydrorhamnose reductase (EC 1.1.1.133). Genes: rfbD (EA797_19730, A0A3M2HEB2), EA797_14090 (A0A3M2HQI0), rfbD (EA797_00600, A0A3M2HUE0), rfbD (EA797_04095, A0A3M2HUG1)
  dTDP-beta-L-rhamnose + NADP(+) = dTDP-4-dehydro-beta-L-rhamnose + NADPH + H(+) [RHEA:21796]

Pathway: LPS O-antigen biosynthesis (bacterial outer membrane biogenesis) in Stutzerimonas zhaodongensis.
